UMP biosynthesis via de novo pathway in Lachancea quebecensis

Class: Pyrimidine metabolism. Proteins placed by automatic annotation (unreviewed entries).

Sub-pathway: (S)-dihydroorotate from bicarbonate
Step 2 of 3: aspartate carbamoyltransferase (EC 2.1.3.2); carbamoyl-phosphate synthase (glutamine-hydrolyzing) (EC 6.3.5.5); carbamoyl-phosphate synthase (ammonia) (EC 6.3.4.16); glutaminase (EC 3.5.1.2). Genes: LAQU0_S18e00936g (A0A0P1L2W7)
  carbamoyl phosphate + L-aspartate = N-carbamoyl-L-aspartate + phosphate + H(+) [RHEA:20013]
  hydrogencarbonate + L-glutamine + 2 ATP + H2O = carbamoyl phosphate + L-glutamate + 2 ADP + phosphate + 2 H(+) [RHEA:18633]
  hydrogencarbonate + NH4(+) + 2 ATP = carbamoyl phosphate + 2 ADP + phosphate + 2 H(+) [RHEA:18029]
  L-glutamine + H2O = L-glutamate + NH4(+) [RHEA:15889]

Sub-pathway: orotate from (S)-dihydroorotate (quinone route)
Step 1 of 1: dihydroorotate dehydrogenase (quinone) (EC 1.3.5.2). Genes: LAQU0_S09e01728g (A0A0P1KTD0)
  (S)-dihydroorotate + a quinone = orotate + a quinol [RHEA:30187]

Sub-pathway: UMP from orotate
Step 2 of 2: orotidine-5'-phosphate decarboxylase (EC 4.1.1.23). Genes: LAQU0_S02e02278g (A0A0P1KMI0)
  orotidine 5'-phosphate + H(+) = UMP + CO2 [RHEA:11596]

Not placed at a step:
Member: dihydroorotate oxidase (fumarate) (EC 1.3.98.1). Genes: LAQU0_S41e00100g (A0A0P1KYW8)
  (S)-dihydroorotate + fumarate = orotate + succinate [RHEA:30059]
Other members. Genes: LAQU0_S01e01596g (A0A0P1KKV9), LAQU0_S03e02564g (A0A0P1KP82)
